Organism: Chenopodium quinoa
Source: MapMan bin assignment (MapMan store resource 546)

Genes assigned to this bin (1):
- aur62007971-ra

MapMan bin: RNA processing > organelle machinery > pre-RNA splicing > mitochondrial RNA splicing > splicing factor (U18-L1)
Identifier: 16.6.1.2.19
Parent bin: RNA processing > organelle machinery > pre-RNA splicing > mitochondrial RNA splicing
